Organism: Mus musculus (translated from human by orthology)
Modification: phosphorylation

Substrates and sites (the sources may list a subunit or partner of the modifying enzyme):
Map2k3: Ser218 [NCI-PID, SIGNOR; PMID 17396146, 9786855]
Mark1: Thr215 [HPRD, PhosphoSite, dbPTM, phosphoELM; PMID 14517247, 14976552, 18691976]
Mark2: Thr208 [SIGNOR, dbPTM; PMID 18424437, 14976552, 17192257, 19369195]
Rnd3: Ser210 [PhosphoSite]; Ser218 [PhosphoSite]; Ser240 [PhosphoSite]

Enzyme: Taok1
Protein name: Serine/threonine-protein kinase TAO1